Organism: Solanum lycopersicum
Source: MapMan bin assignment (PLAZA 5.0)

Genes assigned to this bin (2):
- LOC101249778 (nuA4 complex subunit EAF3 homolog)
- LOC101243988 (MRG family protein)

MapMan bin: Chromatin organisation > post-translational histone modification > histone acetylation > NuA4 histone acetyltransferase complex > TINTIN module > methylation reader component MRG
Identifier: 12.3.1.1.3.2
Parent bin: Chromatin organisation > post-translational histone modification > histone acetylation > NuA4 histone acetyltransferase complex > TINTIN module
